Organism: Setaria viridis
Source: MapMan bin assignment (PLAZA 5.0)

Inositol synthase (3):
- LOC117848923 (phosphatidylinositol:ceramide inositolphosphotransferase)
- LOC117850730 (phosphatidylinositol:ceramide inositolphosphotransferase)
- LOC117858959 (phosphatidylinositol:ceramide inositolphosphotransferase)

Inositol glucuronosyltransferase (1):
- LOC117863581 (inositol phosphorylceramide glucuronosyltransferase 1)

Mannosyltransferase (1):
LOC117851465

N-acetylglucosamine transferase (2):
- LOC117848385 (glucosamine inositolphosphorylceramide transferase 1)
- LOC117837671 (glucosamine inositolphosphorylceramide transferase 1)

MapMan bin: Lipid metabolism > sphingolipid biosynthesis > glycosylinositol phosphorylceramide (GIPC) biosynthesis
Identifier: 5.4.14
Parent bin: Lipid metabolism > sphingolipid biosynthesis
Child terms with annotated genes: Lipid metabolism > sphingolipid biosynthesis > glycosylinositol phosphorylceramide (GIPC) biosynthesis > inositol phosphorylceramide synthase (IPCS) (3); Lipid metabolism > sphingolipid biosynthesis > glycosylinositol phosphorylceramide (GIPC) biosynthesis > inositol phosphorylceramide glucuronosyltransferase (IPUT1) (1); Lipid metabolism > sphingolipid biosynthesis > glycosylinositol phosphorylceramide (GIPC) biosynthesis > GIPC mannosyltransferase (GMT1) (1); Lipid metabolism > sphingolipid biosynthesis > glycosylinositol phosphorylceramide (GIPC) biosynthesis > GIPC N-acetylglucosamine transferase (GINT1) (2)
